Organism: Bacteroides finegoldii DSM 17565
Category: Metabolic
Propagated by homology from PW000887

## Reactions among these elements
1. Guanosine diphosphate mannose => Water + GDP-4-dehydro-6-deoxy-α-D-mannose; enzyme: GDP-mannose 4,6-dehydratase
2. Guanosine diphosphate mannose => GDP-4-Dehydro-6-L-deoxygalactose; enzyme: GDP-mannose 4,6-dehydratase
3. N-Acetyl-D-Glucosamine 6-Phosphate + Water => Acetic acid + Glucosamine 6-phosphate; enzyme: N-acetylglucosamine-6-phosphate deacetylase
4. Glucosamine 6-phosphate + Water => Ammonium + β-D-fructofuranose 6-phosphate; enzyme: glucosamine-6-phosphate deaminase

## Proteins
N-acetylglucosamine-6-phosphate deacetylase; Glucosamine-6-phosphate deaminase; ROK family protein; Phosphoglucosamine mutase; Glucose-1-phosphate thymidylyltransferase; GDP-mannose 4,6-dehydratase; GDP-L-fucose synthase; Glutamine--fructose-6-phosphate aminotransferase [isomerizing]; Oxidoreductase

## Genes in the diagram
nagA, nagB, BACFIN_07944, BACFIN_08316, BACFIN_07200, glmM, rfbA, BACFIN_06917, manA, BACFIN_08183, gmd, fcl, glmS, BACFIN_07016, BACFIN_08320, BACFIN_08922, BACFIN_05428

## Compounds and other labels in the diagram
Acetic acid; Adenosine diphosphate; Adenosine triphosphate; ADP-glucose; Ammonium; Carbohydrate; Chitin; Chitobiose; D-Lactic acid; Disulfide ; Galactose 1-phosphate; GDP-4-dehydro-6-deoxy-α-D-mannose; GDP-4-Dehydro-6-L-deoxygalactose; GDP-β-L-fucose; Glucosamine 6-phosphate; Glucose 6-phosphate; Guanosine diphosphate mannose; Guanosine triphosphate; Hydrogen Ion; meso-diaminopimelate; MurNAc; MurNAc-6-P; N-Acetyl-D-glucosamine; N-Acetyl-D-Glucosamine 6-Phosphate; NADP; NADPH; Phosphate; Protein; Pyridine; Pyrophosphate; Starch; Sucrose; UDP-galactose; Uridine diphosphate glucose; Water; α-D-Glucose; α-D-Glucose 1-phosphate; α-D-mannose; α-D-mannose 1-phosphate; α-D-Mannose 6-phosphate; β-D-fructofuranose 6-phosphate

## Description
The synthesis of amino sugars and nucleotide sugars starts with the phosphorylation of N-Acetylmuramic acid (MurNac) through its transport from the periplasmic space to the cytoplasm. Once in the cytoplasm, MurNac and water undergo a reversible reaction through a N-acetylmuramic acid 6-phosphate etherase, producing a D-lactic acid and N-Acetyl-D-Glucosamine 6-phosphate. This latter compound can also be introduced into the cytoplasm through a phosphorylating PTS permase in the inner membrane that allows for the transport of N-Acetyl-D-glucosamine from the periplasmic space. N-Acetyl-D-Glucosamine 6-phosphate can also be obtained from chitin dependent reactions. Chitin is hydrated through a bifunctional chitinase to produce chitobiose. This in turn gets hydrated by a beta-hexosaminidase to produce N-acetyl-D-glucosamine. The latter undergoes an atp dependent phosphorylation leading to the production of N-Acetyl-D-Glucosamine 6-phosphate. N-Acetyl-D-Glucosamine 6-phosphate is then be deacetylated in order to produce Glucosamine 6-phosphate through a N-acetylglucosamine-6-phosphate deacetylase. This compound can either be isomerized or deaminated into Beta-D-fructofuranose 6-phosphate through a glucosamine-fructose-6-phosphate aminotransferase and a glucosamine-6-phosphate deaminase respectively. Glucosamine 6-phosphate undergoes a reversible reaction to glucosamine 1 phosphate through a phosphoglucosamine mutase. This compound is then acetylated through a bifunctional protein glmU to produce a N-Acetyl glucosamine 1-phosphate. N-Acetyl glucosamine 1-phosphate enters the nucleotide sugar synthesis by reacting with UTP and hydrogen ion through a bifunctional protein glmU releasing pyrophosphate and a Uridine diphosphate-N-acetylglucosamine.This compound can either be isomerized into a UDP-N-acetyl-D-mannosamine or undergo a reaction with phosphoenolpyruvic acid through UDP-N-acetylglucosamine 1-carboxyvinyltransferase releasing a phosphate and a UDP-N-Acetyl-alpha-D-glucosamine-enolpyruvate. UDP-N-acetyl-D-mannosamine undergoes a NAD dependent dehydrogenation through a UDP-N-acetyl-D-mannosamine dehydrogenase, releasing NADH, a hydrogen ion and a UDP-N-Acetyl-alpha-D-mannosaminuronate, This compound is then used in the production of enterobacterial common antigens. UDP-N-Acetyl-alpha-D-glucosamine-enolpyruvate is reduced through a NADPH dependent UDP-N-acetylenolpyruvoylglucosamine reductase, releasing a NADP and a UDP-N-acetyl-alpha-D-muramate. This compound is involved in the D-glutamine and D-glutamate metabolism.

Pathway: Amino Sugar and Nucleotide Sugar Metabolism II (PW452506)